Organism: Raphanus raphanistrum
Source: PlantRegMap
Method: promoter scan with the factor's binding motif, no further support

Genes with the motif in their promoter (326):
RrC4866_p2, RrC5569_p1, RrC930_p3, RrC13619_p1, RrC1137_p3, RrC10469_p3, RrC4061_p1, RrC187_p7, RrC302_p9, RrC764_p4, RrC10628_p1, RrC16521_p1, RrC3699_p2, RrC17829_p1, RrC7674_p2, RrC3233_p2, RrC3233_p1, RrC5411_p3, RrC18862_p1, RrC4057_p1, RrC6598_p4, RrC26685_p1, RrC649_p4, RrC11576_p1, RrC17325_p3,
RrC568_p8, RrC458_p1, RrC2846_p3, RrC25_p4, RrC934_p3, RrC85_p2, RrC10810_p1, RrC4359_p1, RrC478_p8, RrC12181_p1, RrC4032_p4, RrC1857_p6, RrC4589_p1, RrC18984_p2, RrC333_p1, RrC14705_p1, RrC2210_p4, RrC5411_p1, RrC2217_p3, RrC5539_p2, RrC3640_p3, RrC30_p4, RrC2628_p3, RrC28192_p1, RrC5398_p1,
RrC33406_p1, RrC5921_p1, RrC6326_p1, RrC41661_p1, RrC691_p2, RrC4702_p1, RrC5392_p1, RrC3598_p4, RrC2253_p1, RrC12656_p2, RrC17303_p1, RrC22710_p1, RrC3092_p2, RrC4764_p2, RrC1172_p2, RrC5943_p1, RrC1640_p2, RrC17866_p1, RrC704_p3, RrC8914_p2, RrC2220_p2, RrC15450_p1, RrC249_p8, RrC18112_p2, RrC4879_p1,
RrC6479_p1, RrC3100_p5, RrC13979_p1, RrC21894_p1, RrC2986_p1, RrC21836_p1, RrC7250_p2, RrC6829_p3, RrC9382_p2, RrC615_p1, RrC16906_p1, RrC5034_p2, RrC9979_p2, RrC4313_p1, RrC629_p3, RrC1130_p1, RrC2523_p1, RrC53_p7, RrC6159_p2, RrC21254_p1, RrC7745_p1, RrC8188_p3, RrC281_p1, RrC1069_p3, RrC8042_p2,
RrC183_p2, RrC5063_p4, RrC12281_p1, RrC2687_p5, RrC30720_p1, RrC3087_p2, RrC11655_p2, RrC2461_p3, RrC5426_p1, RrC9113_p1, RrC3611_p2, RrC5820_p2, RrC8058_p1, RrC8923_p1, RrC28138_p1, RrC811_p6, RrC13132_p2, RrC563_p8, RrC4784_p1, RrC6403_p1, RrC14436_p1, RrC9557_p2, RrC120_p7, RrC1118_p3, RrC14388_p1,
RrC5734_p2, RrC165_p3, RrC54_p8, RrC3371_p1, RrC7428_p1, RrC984_p1, RrC398_p4, RrC1680_p1, RrC4826_p3, RrC3070_p1, RrC17169_p1, RrC22782_p1, RrC2327_p1, RrC3691_p1, RrC332_p4, RrC19588_p1, RrC492_p10, RrC7973_p1, RrC9026_p2, RrC1313_p4, RrC10342_p1, RrC4592_p2, RrC8354_p2, RrC6800_p1, RrC6829_p2,
RrC3592_p2, RrC12837_p1, RrC8818_p1, RrC2100_p1, RrC9795_p1, RrC2784_p5, RrC71_p10, RrC1_p2, RrC8724_p1, RrC466_p2, RrC16358_p2, RrC2123_p4, RrC29_p5, RrC1642_p2, RrC1472_p2, RrC494_p5, RrC4423_p2, RrC164_p9, RrC30836_p1, RrC1687_p2, RrC2477_p4, RrC520_p1, RrC961_p8, RrC16487_p1, RrC11235_p1,
RrC15021_p1, RrC832_p9, RrC48757_p1, RrC10259_p1, RrC705_p7, RrC13708_p1, RrC585_p2, RrC895_p1, RrC15551_p1, RrC24127_p1, RrC187_p6, RrC8010_p3, RrC25_p5, RrC20379_p1, RrC5884_p2, RrC5011_p1, RrC6725_p2, RrC1260_p1, RrC332_p3, RrC4724_p3, RrC1148_p6, RrC1605_p3, RrC6403_p2, RrC7169_p2, RrC63_p13,
RrC480_p1, RrC2902_p2, RrC22289_p1, RrC2021_p2, RrC6843_p2, RrC1347_p1, RrC632_p7, RrC484_p10, RrC497_p4, RrC99_p2, RrC21110_p1, RrC478_p7, RrC2790_p3, RrC4561_p3, RrC269_p10, RrC422_p2, RrC23_p9, RrC7443_p1, RrC998_p4, RrC3435_p1, RrC21940_p1, RrC3287_p4, RrC9379_p3, RrC2783_p1, RrC13349_p1,
RrC4296_p1, RrC4695_p1, RrC10250_p1, RrC353_p9, RrC7460_p3, RrC5740_p3, RrC1215_p3, RrC480_p2, RrC11129_p1, RrC18664_p1, RrC10891_p1, RrC2325_p3, RrC566_p7, RrC15705_p1, RrC6423_p1, RrC1028_p2, RrC12932_p1, RrC20089_p1, RrC239_p1, RrC7604_p2, RrC1602_p1, RrC902_p4, RrC7573_p1, RrC6308_p3, RrC649_p5,
RrC46056_p1, RrC12721_p1, RrC16250_p1, RrC208_p10, RrC1377_p5, RrC47034_p1, RrC845_p1, RrC3061_p4, RrC1046_p2, RrC2931_p2, RrC5360_p1, RrC2115_p4, RrC5814_p1, RrC5811_p3, RrC13087_p1, RrC9262_p1, RrC1451_p2, RrC2181_p4, RrC700_p6, RrC4288_p2, RrC294_p1, RrC3958_p2, RrC8959_p1, RrC6778_p3, RrC17924_p1,
RrC844_p2, RrC19846_p1, RrC1867_p3, RrC2214_p3, RrC1977_p2, RrC5170_p1, RrC2906_p1, RrC2123_p3, RrC8085_p1, RrC2525_p4, RrC7716_p2, RrC5462_p1, RrC205_p5, RrC11895_p2, RrC2974_p3, RrC23036_p1, RrC123_p9, RrC1609_p10, RrC16456_p1, RrC13091_p1, RrC1_p16, RrC1046_p5, RrC23184_p1, RrC2148_p5, RrC6572_p2,
RrC4889_p2, RrC765_p4, RrC1229_p7, RrC2127_p2, RrC7838_p1, RrC60_p9, RrC561_p4, RrC7127_p2, RrC11264_p2, RrC1099_p3, RrC15226_p1, RrC4375_p1, RrC38_p11, RrC4220_p2, RrC1896_p3, RrC3967_p3, RrC1118_p4, RrC6793_p1, RrC10458_p1, RrC283_p7, RrC205_p4, RrC1484_p2, RrC18751_p1, RrC3211_p1, RrC48420_p1,
RrC16487_p2

Regulon: RrC1971_p1 targets
